# Protein modification > phosphorylation

Organism: Chondrus crispus
Source: MapMan bin assignment (Mercator4 X4, Ensembl Plants 39)

Protein modification > phosphorylation > TKL kinase superfamily (13):
CHC_T00008508001 CHC_T00009163001 CHC_T00008885001 CHC_T00008548001 CHC_T00009092001 CHC_T00008979001 CHC_T00008793001 CHC_T00009038001 CHC_T00008638001 CHC_T00009315001 CHC_T00008708001 CHC_T00009536001 CHC_T00008949001

Protein modification > phosphorylation > STE kinase superfamily (3):
CHC_T00008533001, CHC_T00008363001, CHC_T00008370001

Protein modification > phosphorylation > CMGC kinase superfamily (17):
- CHC_T00008742001 (Cyclin-dependent kinase E-1, CDKE-1)
- CHC_T00008618001 (Cyclin-dependent kinase C-1, CDKC-1)
- CHC_T00008683001 (Serine/threonine protein kinase)
- CHC_T00008430001 (Mitogen-activated protein kinase)
- CHC_T00009234001 (Serine/threonine protein kinase)
- CHC_T00009504001 (Mitogen-activated protein kinase 5 MPK5)
- CHC_T00009512001 (Cyclin-dependent kinase D-3 CDKD-3)
- CHC_T00009267001 (Mitogen-activated protein kinase 3 MPK3)
- CHC_T00008711001 (Mitogen-activated protein kinase 15-1 MPK15-1)
- CHC_T00009481001 (Mitogen-activated protein kinase 14-2, MPK14-2)
- CHC_T00008528001 (Cyclin-dependent kinase C-2, CDKC-2)
- CHC_T00008756001 (Casein kinase II subunit alpha-2 CKA2)
- CHC_T00008904001 (Mitogen-activated protein kinase 15-2 MPK15-2)
- CHC_T00009317001 (Cyclin-dependent kinase A-1, CDKA-1)
- CHC_T00009408001 (Cyclin-dependent kinase, CDK)
- CHC_T00008964001 (Mitogen-activated protein kinase 14-1, MPK14-1)
- CHC_T00008310001 (Mitogen-activated protein kinase 9, MPK9)

Protein modification > phosphorylation > CK kinase superfamily (2):
- CHC_T00005881001 (hypothetical protein)
- CHC_T00008932001 (casein kinase I)

Protein modification > phosphorylation > CAMK kinase superfamily (2):
CHC_T00008624001 CHC_T00009300001

Protein modification > phosphorylation > AGC kinase superfamily (2):
- CHC_T00008666001 (Serine/threonine protein kinase)
- CHC_T00009319001 (Serine/threonine protein kinase Nuclear)

Protein modification > phosphorylation > atypical kinase families (12):
- CHC_T00000796001 (hypothetical protein)
- CHC_T00006123001 (hypothetical protein)
- CHC_T00009527001 (unknown kinase with aarF domain)
- CHC_T00003906001 (hypothetical protein)
- CHC_T00000519001 (hypothetical protein)
- CHC_T00004892001 (hypothetical protein)
- CHC_T00006360001 (hypothetical protein)
- CHC_T00002834001 (hypothetical protein)
- CHC_T00005174001 (hypothetical protein)
- CHC_T00005350001 (hypothetical protein)
- CHC_T00000860001 (hypothetical protein)
- CHC_T00007809001 (hypothetical protein)

Protein modification > phosphorylation > Aurora kinase (2):
- CHC_T00009288001 (Serine/threonine protein kinase)
- CHC_T00008947001 (Serine/threonine protein kinase)

Protein modification > phosphorylation > IRE bifunctional protein kinase and mRNA endoribonuclease (1):
CHC_T00009066001

Protein modification > phosphorylation > PEK kinase (2):
- CHC_T00005963001 (hypothetical protein)
- CHC_T00008502001 (E3 ubiquitin-protein ligase)

Protein modification > phosphorylation > TTK kinase (4):
CHC_T00008906001, CHC_T00008654001, CHC_T00008396001, CHC_T00009392001

Protein modification > phosphorylation > TSL/TOUSLED kinase (1):
CHC_T00009063001

Identifier: 18.8
Parent bin: Protein modification
Child terms with annotated genes: Protein modification > phosphorylation > TKL kinase superfamily (13); Protein modification > phosphorylation > STE kinase superfamily (3); Protein modification > phosphorylation > CMGC kinase superfamily (17); Protein modification > phosphorylation > CK kinase superfamily (2); Protein modification > phosphorylation > CAMK kinase superfamily (2); Protein modification > phosphorylation > AGC kinase superfamily (2); Protein modification > phosphorylation > atypical kinase families (12); Protein modification > phosphorylation > Aurora kinase (2); Protein modification > phosphorylation > IRE bifunctional protein kinase and mRNA endoribonuclease (1); Protein modification > phosphorylation > PEK kinase (2); Protein modification > phosphorylation > TTK kinase (4); Protein modification > phosphorylation > TSL/TOUSLED kinase (1)
